Tryptophan metabolism - Frigidibacter mobilis
KEGG pathway daa00380
Organism: Frigidibacter mobilis (Prokaryotes > Bacteria > Alphaproteobacteria > Frigidibacter)
Projected from a reference pathway through KEGG orthologs, so not all of it need apply to this organism.
Class: Metabolism > Amino acid metabolism

Reactions:
  L-Formylkynurenine => L-Kynurenine. L-Formylkynurenine + H2O <=> Formate + L-Kynurenine (R01959, EC 3.5.1.9). Catalysed by arylformamidase: AKL17_2054, AKL17_3271.
  3-Hydroxy-L-kynurenine => 3-Hydroxyanthranilate. 3-Hydroxy-L-kynurenine + H2O <=> 3-Hydroxyanthranilate + L-Alanine (R02668, EC 3.7.1.3). Catalysed by kynureninase: AKL17_2378.
  3-Hydroxyanthranilate => Cinnavalininate. 2 3-Hydroxyanthranilate + 4 Oxygen <=> Cinnavalininate + 2 Superoxide + 2 Hydrogen peroxide + 2 H+ (R02670, EC 1.11.1.6). Catalysed by catalase: AKL17_0206, AKL17_2099.
  Indole-3-acetaldehyde => Indole-3-acetate. Indole-3-acetaldehyde + NAD+ + H2O <=> Indole-3-acetate + NADH + H+ (R02678, EC 1.2.1.3). Catalysed by aldehyde dehydrogenase (NAD+): AKL17_3216, AKL17_4669, AKL17_1124, AKL17_0827, AKL17_3300, AKL17_3304, AKL17_4360.
  (Indol-3-yl)acetamide => Indole-3-acetate. (Indol-3-yl)acetamide + H2O <=> Indole-3-acetate + Ammonia (R03096, EC 3.5.1.4). Catalysed by amidase: AKL17_0262, AKL17_3235.
  3-Indoleacetonitrile => Indole-3-acetate. 3-Indoleacetonitrile + 2 H2O <=> Indole-3-acetate + Ammonia (R03093, EC 3.5.5.1). Catalysed by nitrilase: AKL17_1147.
  L-Formylkynurenine => Formylanthranilate. L-Formylkynurenine + H2O <=> Formylanthranilate + L-Alanine (R03936, EC 3.7.1.3). Catalysed by kynureninase: AKL17_2378.
  Formylanthranilate => Anthranilate. Formylanthranilate + H2O <=> Formate + Anthranilate (R00988, EC 3.5.1.9). Catalysed by arylformamidase: AKL17_2054, AKL17_3271.
  L-Kynurenine => Anthranilate. L-Kynurenine + H2O <=> Anthranilate + L-Alanine (R00987, EC 3.7.1.3). Catalysed by kynureninase: AKL17_2378.
  2-Oxoadipate => Glutaryl-CoA. 2-Oxoadipate + CoA + NAD+ <=> Glutaryl-CoA + CO2 + NADH + H+ (R01933, EC 1.2.1.-). Catalysed by dihydrolipoyl dehydrogenase: AKL17_3626, AKL17_2795; 2-oxoglutarate dehydrogenase E2 component (dihydrolipoamide succinyltransferase): AKL17_3629.
  Glutaryl-CoA => Crotonoyl-CoA. Glutaryl-CoA + Electron-transferring flavoprotein <=> Crotonoyl-CoA + Reduced electron-transferring flavoprotein + CO2 (R02488, EC 1.3.8.6). Catalysed by glutaryl-CoA dehydrogenase: AKL17_1304.
  Crotonoyl-CoA => (S)-3-Hydroxybutanoyl-CoA. (S)-3-Hydroxybutanoyl-CoA <=> Crotonoyl-CoA + H2O (R03026, EC 4.2.1.17). Catalysed by 3-hydroxyacyl-CoA dehydrogenase / enoyl-CoA hydratase / 3-hydroxybutyryl-CoA epimerase: AKL17_3430.
  (S)-3-Hydroxybutanoyl-CoA => Acetoacetyl-CoA. (S)-3-Hydroxybutanoyl-CoA + NAD+ <=> Acetoacetyl-CoA + NADH + H+ (R01975, EC 1.1.1.35). Catalysed by 3-hydroxyacyl-CoA dehydrogenase / enoyl-CoA hydratase / 3-hydroxybutyryl-CoA epimerase: AKL17_3430.
  Acetoacetyl-CoA => Acetyl-CoA. 2 Acetyl-CoA <=> CoA + Acetoacetyl-CoA (R00238, EC 2.3.1.9). Catalysed by acetyl-CoA C-acetyltransferase: AKL17_3427, AKL17_3p0178, AKL17_3096, AKL17_4662, AKL17_0126, AKL17_0161.
  5-Hydroxy-N-formylkynurenine => 5-Hydroxykynurenine. 5-Hydroxy-N-formylkynurenine + H2O <=> 5-Hydroxykynurenine + Formate (R04911, EC 3.5.1.9). Catalysed by arylformamidase: AKL17_2054, AKL17_3271.
  5-Hydroxyindoleacetaldehyde => 5-Hydroxyindoleacetate. 5-Hydroxyindoleacetaldehyde + NAD+ + H2O <=> 5-Hydroxyindoleacetate + H+ + NADH (R04903, EC 1.2.1.3). Catalysed by aldehyde dehydrogenase (NAD+): AKL17_3216, AKL17_4669, AKL17_1124, AKL17_0827, AKL17_3300, AKL17_3304, AKL17_4360.
